Organism: Acidithiobacillus ferrooxidans. Proteins placed by automatic annotation (unreviewed entries).

Sub-pathway: 7,8-dihydroneopterin triphosphate from GTP
Step 1 of 1: GTP cyclohydrolase I (EC 3.5.4.16). Genes: folE2 (A4H96_01680, A0A179BN00), folE2 (DN052_15885, A0A2W1K056)
  GTP + H2O = 7,8-dihydroneopterin 3'-triphosphate + formate + H(+) [RHEA:17473]

Pathway: 7,8-dihydroneopterin triphosphate biosynthesis (cofactor biosynthesis) in Acidithiobacillus ferrooxidans.
